UMP biosynthesis via salvage pathway in Streptosporangium roseum DSM 43021

Class: Pyrimidine metabolism. Proteins placed by automatic annotation (unreviewed entries).

Sub-pathway: UMP from uracil
Step 1 of 1: uracil phosphoribosyltransferase (EC 2.4.2.9). Genes: upp (Sros_9322, D2BCX0)
  UMP + diphosphate = 5-phospho-alpha-D-ribose 1-diphosphate + uracil [RHEA:13017]
